L-valine biosynthesis in Mycobacterium sherrisii

Class: Amino-acid biosynthesis. Proteins placed by automatic annotation (unreviewed entries).

Sub-pathway: L-valine from pyruvate
Step 1 of 4: acetolactate synthase (EC 2.2.1.6). Genes: BHQ21_22065 (A0A1E3SLJ1), BHQ21_18645 (A0A1E3SPK5), BHQ21_17780 (A0A1E3SQE2), BHQ21_13820 (A0A1E3STN0), BHQ21_09760 (A0A1E3SXX7), BHQ21_08840 (A0A1E3SZ83), BHQ21_07870 (A0A1E3T0S5), BHQ21_04775 (A0A1E3T4Z2), BHQ21_01500 (A0A1E3T7M8), BHQ21_01495 (A0A1E3T7Q0), BHQ21_00195 (A0A1E3T8W3)
  2 pyruvate + H(+) = (2S)-2-acetolactate + CO2 [RHEA:25249]
Step 2 of 4: ketol-acid reductoisomerase (NADP(+)) (EC 1.1.1.86); ketol-acid reductoisomerase [NAD(P)(+)] (EC 1.1.1.383). Genes: ilvC (BHQ21_01505, A0A1E3T908)
  (2R)-2,3-dihydroxy-3-methylbutanoate + NADP(+) = (2S)-2-acetolactate + NADPH + H(+) [RHEA:22068]
  (2R,3R)-2,3-dihydroxy-3-methylpentanoate + NADP(+) = (S)-2-ethyl-2-hydroxy-3-oxobutanoate + NADPH + H(+) [RHEA:13493]
Step 3 of 4: dihydroxy-acid dehydratase (EC 4.2.1.9). Genes: ilvD (BHQ21_18020, A0A1E3SQ41)
  (2R)-2,3-dihydroxy-3-methylbutanoate = 3-methyl-2-oxobutanoate + H2O [RHEA:24809]
  (2R,3R)-2,3-dihydroxy-3-methylpentanoate = (S)-3-methyl-2-oxopentanoate + H2O [RHEA:27694]
Step 4 of 4: branched-chain-amino-acid transaminase (EC 2.6.1.42). Genes: BHQ21_14435 (A0A1E3STC6)
  L-isoleucine + 2-oxoglutarate = (S)-3-methyl-2-oxopentanoate + L-glutamate [RHEA:24801]
  L-valine + 2-oxoglutarate = 3-methyl-2-oxobutanoate + L-glutamate [RHEA:24813]
  L-leucine + 2-oxoglutarate = 4-methyl-2-oxopentanoate + L-glutamate [RHEA:18321]
